A KEGG organism pathway
Organism: Hymenobacter busanensis (Prokaryotes > Bacteria > Bacteroidota > Hymenobacter)
Derived from the reference map by orthology, which does not show that the pathway is active here.
Only part of this genome's gene assignments is listed here.

## Reaction sequence 1 (genes listed for only part of it)
1) CO2 + D-Ribulose 1,5-bisphosphate => 3-Phospho-D-glycerate. Reaction R00024.
2) 3-Phospho-D-glycerate => 3-Phospho-D-glyceroyl phosphate. ATP + 3-Phospho-D-glycerate <=> ADP + 3-Phospho-D-glyceroyl phosphate (R01512, EC 2.7.2.3). Catalysed by phosphoglycerate kinase: pgk (GUY19_06930).
3) 3-Phospho-D-glyceroyl phosphate => D-Glyceraldehyde 3-phosphate. D-Glyceraldehyde 3-phosphate + Orthophosphate + NAD+ <=> 3-Phospho-D-glyceroyl phosphate + NADH + H+ (R01061, EC 1.2.1.12). Catalysed by glyceraldehyde 3-phosphate dehydrogenase (phosphorylating): gap (GUY19_02000).
4) D-Glyceraldehyde 3-phosphate <=> Glycerone phosphate (R01015, EC 5.3.1.1). Catalysed by triosephosphate isomerase (TIM): GUY19_16250.
5) D-Glyceraldehyde 3-phosphate + Glycerone phosphate => D-Fructose 1,6-bisphosphate. D-Fructose 1,6-bisphosphate <=> Glycerone phosphate + D-Glyceraldehyde 3-phosphate (R01068, EC 4.1.2.13). Catalysed by fructose-bisphosphate aldolase, class II: fbaA (GUY19_06785).
6) D-Fructose 1,6-bisphosphate => D-Fructose 6-phosphate. Reaction R00762.
7) D-Fructose 6-phosphate + D-Glyceraldehyde 3-phosphate => D-Erythrose 4-phosphate + D-Xylulose 5-phosphate. Reaction R01067.
8) D-Erythrose 4-phosphate + Glycerone phosphate => Sedoheptulose 1,7-bisphosphate. Sedoheptulose 1,7-bisphosphate <=> Glycerone phosphate + D-Erythrose 4-phosphate (R01829, EC 4.1.2.13). Catalysed by fructose-bisphosphate aldolase, class II: fbaA.
9) From the product of step 7: D-Erythrose 4-phosphate + D-Fructose 6-phosphate => Sedoheptulose 7-phosphate + D-Glyceraldehyde 3-phosphate. Sedoheptulose 7-phosphate + D-Glyceraldehyde 3-phosphate <=> D-Erythrose 4-phosphate + D-Fructose 6-phosphate (R08575, EC 2.2.1.2). Catalysed by transaldolase: fsa (GUY19_05600).
10) From the product of step 8: Sedoheptulose 1,7-bisphosphate => Sedoheptulose 7-phosphate. Reaction R01845.
11) Sedoheptulose 7-phosphate + D-Glyceraldehyde 3-phosphate => D-Ribose 5-phosphate + D-Xylulose 5-phosphate. Reaction R01641.
12) D-Ribose 5-phosphate <=> D-Ribulose 5-phosphate (R01056, EC 5.3.1.6). Catalysed by ribose 5-phosphate isomerase B: rpiB (GUY19_13605).
13) From the product of step 11: D-Xylulose 5-phosphate => D-Ribulose 5-phosphate. D-Ribulose 5-phosphate <=> D-Xylulose 5-phosphate (R01529, EC 5.1.3.1). Catalysed by ribulose-phosphate 3-epimerase: rpe (GUY19_03435).
14) D-Ribulose 5-phosphate => D-Ribulose 1,5-bisphosphate. Reaction R01523.

## Further reactions
- Oxaloacetate => (S)-Malate. (S)-Malate + NAD+ <=> Oxaloacetate + NADH + H+ (R00342, EC 1.1.1.37). Catalysed by malate dehydrogenase: mdh (GUY19_08710).
- Oxaloacetate => Phosphoenolpyruvate. ATP + Oxaloacetate <=> ADP + Phosphoenolpyruvate + CO2 (R00341, EC 4.1.1.49). Catalysed by phosphoenolpyruvate carboxykinase (ATP): pckA (GUY19_02580).

Name of this pathway: Carbon fixation in photosynthetic organisms - Hymenobacter busanensis
KEGG pathway hbn00710
Class: Metabolism > Energy metabolism
